Pathway: Nicotinate and nicotinamide metabolism - Clavibacter quasicaliforniensis A4868
KEGG pathway cqs00760
Organism: Clavibacter quasicaliforniensis A4868
Genes are placed on KEGG's reference pathway by orthology. The organism may not use every step.
Only part of this genome's gene assignments is listed here.
Class: Metabolism > Metabolism of cofactors and vitamins

## Reactions
Deamino-NAD+ => Nicotinate D-ribonucleotide. Deamino-NAD+ + H2O <=> AMP + Nicotinate D-ribonucleotide (R03004, EC 3.6.1.22). Catalysed by NAD+ diphosphatase: nudC (NL142_06225).
NAD+ => Nicotinamide D-ribonucleotide. NAD+ + H2O <=> AMP + Nicotinamide D-ribonucleotide (R00103, EC 3.6.1.22). Catalysed by NAD+ diphosphatase: nudC.
